Galactose metabolism in Muribaculaceae bacterium sp3 (metagenomic species pangenome msp_1242)
Subsystem of Gut microbiome atlas model msp_1242, a genome-scale metabolic model of Muribaculaceae bacterium sp3 (metagenomic species pangenome msp_1242). It holds 7 reactions.
The model file names no subsystems; reactions are grouped by the subsystem or pathway that their identifiers have in BiGG, VMH, KEGG or MetaCyc, so a group may be only a fragment of its pathway.

reaction | equation | compartment | EC | gene rule | PMID
UDPglucose 4-epimerase | UDP-glucose ⇌ UDP-galactose | cytosol | 5.1.3.2 | - | -
alpha-D-Glucoside glucohydrolase | H2O + Sucrose → D-Glucose + D-Fructose | cytosol | 3.2.1.20, 3.2.1.26, 3.2.1.48 | - | -
ATP:D-galactose 1-phosphotransferase | ATP + Galactose → ADP + D-Galactose 1-phosphate | cytosol | 2.7.1.6 | - | -
ATP:D-tagatose-6-phosphate 1-phosphotransferase | ATP + D-Tagatose 6-phosphate → ADP + D-Tagatose 1,6-biphosphate | cytosol | 2.7.1.11, 2.7.1.144, 2.7.1.145, 2.7.1.56 | - | -
ITP:D-Tagatose 6-phosphate 1-phosphotransferase | ITP + D-Tagatose 6-phosphate ⇌ IDP + D-Tagatose 1,6-biphosphate | cytosol | 2.7.1.11 | - | -
CTP:D-Tagatose 6-phosphate 1-phosphotransferase | CTP + D-Tagatose 6-phosphate → CDP + D-Tagatose 1,6-biphosphate | cytosol | 2.7.1.11 | - | -
UTP:D-Tagatose 6-phosphate 1-phosphotransferase | UTP + D-Tagatose 6-phosphate → UDP + D-Tagatose 1,6-biphosphate | cytosol | 2.7.1.11 | - | -